Organism: Davidia involucrata
Source: MapMan bin assignment (PLAZA 5.0)

Genes assigned to this bin (1):
- Dinv33247

MapMan bin: Multi-process regulation > phosphatidylinositol and inositol phosphate system > biosynthesis > inositol phosphate kinase activities > inositol trisphosphate kinase (ITPK4)
Identifier: 27.5.1.5.4
Parent bin: Multi-process regulation > phosphatidylinositol and inositol phosphate system > biosynthesis > inositol phosphate kinase activities
